# Protein modification > acetylation > NatB N-terminal acetylase complex > auxiliary component NAA25

Organism: Oryza sativa ssp. indica
Source: MapMan bin assignment (PLAZA 5.0)

Genes assigned to this bin (1):
- OsR498G0510584800.01

Identifier: 18.2.2.2
Parent bin: Protein modification > acetylation > NatB N-terminal acetylase complex
